A KEGG organism pathway
Organism: Pseudochrobactrum sp. XF203 (Prokaryotes > Bacteria > Alphaproteobacteria > Pseudochrobactrum)
Derived from the reference map by orthology, which does not show that the pathway is active here.

Interactions and regulation (reference wiring, genes placed by orthology)
Key: -> activation, -| inhibition, => induced expression, =| repressed expression, --- binding, -+- dissociation, ..> indirect effect, -/- lost interaction, ... state change.
LDL70_04245 [pleC] -| LDL70_06335 [divK] (dephosphorylation)
LDL70_04245 [pleC] --- LDL70_04060 [divJ]
LDL70_06335 [divK] -| LDL70_08195 [cckA]
LDL70_04060 [divJ] -> LDL70_06335 [divK] (phosphorylation)
dnaA => LDL70_04630 [dnaB] group (LDL70_04630 [dnaB], LDL70_07520 [dnaB], LDL70_16265 [dnaB], LDL70_16840 [dnaB])
lon -| LDL70_03730 [ccrM]
the complex of LDL70_06165 [clpP]/LDL70_17470 [clpP] + clpX -| ctrA
the complex of LDL70_06165 [clpP]/LDL70_17470 [clpP] + clpX -| LDL70_11505 [cpdR]
ctrA => LDL70_06335 [divK]; LDL70_10050 [ftsQ]; ftsZ; ftsA; ftsW; murG; LDL70_03730 [ccrM]; LDL70_05345 [flp]/LDL70_05350 [flp]

Genes
lon (LDL70_06175): (GenBank) endopeptidase La [K01338; EC 3.4.21.53]
LDL70_06165: ATP-dependent Clp protease proteolytic subunit [K01358; EC 3.4.21.92]
LDL70_17470: ATP-dependent Clp protease proteolytic subunit [K01358; EC 3.4.21.92]
dnaA (LDL70_00005): (GenBank) chromosomal replication initiator protein DnaA [K02313]
LDL70_04630: replicative DNA helicase [K02314; EC 5.6.2.3]
LDL70_07520: AAA family ATPase [K02314; EC 5.6.2.3]
LDL70_16265: hypothetical protein [K02314; EC 5.6.2.3]
LDL70_16840: AAA family ATPase [K02314; EC 5.6.2.3]
murG (LDL70_10070): (GenBank) undecaprenyldiphospho-muramoylpentapeptide beta-N-acetylglucosaminyltransferase [K02563; EC 2.4.1.227]
LDL70_05345: Flp family type IVb pilin [K02651]
LDL70_05350: Flp family type IVb pilin [K02651]
ftsZ (LDL70_10040): (GenBank) cell division protein FtsZ [K03531]
clpX (LDL70_06170): (GenBank) ATP-dependent Clp protease ATP-binding subunit ClpX [K03544]
ftsW (LDL70_10075): (GenBank) putative lipid II flippase FtsW [K03588; EC 2.4.99.28]
LDL70_10050: cell division protein FtsQ/DivIB [K03589]
ftsA (LDL70_10045): (GenBank) cell division protein FtsA [K03590]
LDL70_04245: PAS-domain containing protein [K07716; EC 2.7.13.3]
LDL70_04060: PAS domain-containing sensor histidine kinase [K11357; EC 2.7.13.3]
LDL70_06335: response regulator [K11443]
rseP (LDL70_05970): (GenBank) RIP metalloprotease RseP [K11749; EC 3.4.24.-]
LDL70_03730: site-specific DNA-methyltransferase [K13581; EC 2.1.1.72]
ctrA (LDL70_10765): (GenBank) cell cycle two-component system response regulator CtrA [K13584]
LDL70_08195: PAS domain-containing protein [K13587; EC 2.7.13.3]
LDL70_11505: response regulator [K13589]

The pathway described above: Cell cycle - Caulobacter - Pseudochrobactrum sp. XF203
KEGG pathway psxf04112
Class: Cellular Processes > Cell growth and death
